L-histidine biosynthesis in Thermococcus celer Vu 13 = JCM 8558

Class: Amino-acid biosynthesis. Proteins placed by automatic annotation (unreviewed entries).

Sub-pathway: L-histidine from 5-phospho-alpha-D-ribose 1-diphosphate
Step 1 of 9: ATP phosphoribosyltransferase (EC 2.4.2.17). Genes: hisG (A3L02_02925, A0A218P4P9)
  1-(5-phospho-beta-D-ribosyl)-ATP + diphosphate = 5-phospho-alpha-D-ribose 1-diphosphate + ATP [RHEA:18473]
Step 3 of 9: phosphoribosyl-AMP cyclohydrolase (EC 3.5.4.19); phosphoribosyl-ATP diphosphatase (EC 3.6.1.31). Genes: hisI (A3L02_02955, A0A218P0Z5)
  1-(5-phospho-beta-D-ribosyl)-5'-AMP + H2O = 1-(5-phospho-beta-D-ribosyl)-5-[(5-phospho-beta-D-ribosylamino)methylideneamino]imidazole-4-carboxamide [RHEA:20049]
  1-(5-phospho-beta-D-ribosyl)-ATP + H2O = 1-(5-phospho-beta-D-ribosyl)-5'-AMP + diphosphate + H(+) [RHEA:22828]
Step 4 of 9: 1-(5-phosphoribosyl)-5-[(5-phosphoribosylamino)methylideneamino]imidazole-4-carboxamide isomerase (EC 5.3.1.16). Genes: hisA (A3L02_02945, A0A218P0Z0)
  1-(5-phospho-beta-D-ribosyl)-5-[(5-phospho-beta-D-ribosylamino)methylideneamino]imidazole-4-carboxamide = 5-[(5-phospho-1-deoxy-D-ribulos-1-ylimino)methylamino]-1-(5-phospho-beta-D-ribosyl)imidazole-4-carboxamide [RHEA:15469]
Step 5 of 9: imidazole glycerol-phosphate synthase (EC 4.3.2.10). Genes: hisF (A3L02_02950, A0A218P0Z6)
  5-[(5-phospho-1-deoxy-D-ribulos-1-ylimino)methylamino]-1-(5-phospho-beta-D-ribosyl)imidazole-4-carboxamide + L-glutamine = D-erythro-1-(imidazol-4-yl)glycerol 3-phosphate + 5-amino-1-(5-phospho-beta-D-ribosyl)imidazole-4-carboxamide + L-glutamate + H(+) [RHEA:24793]
Step 5 of 9: imidazole glycerol-phosphate synthase (EC 4.3.2.10); glutaminase (EC 3.5.1.2). Genes: hisH (A3L02_02940, A0A218P107)
  5-[(5-phospho-1-deoxy-D-ribulos-1-ylimino)methylamino]-1-(5-phospho-beta-D-ribosyl)imidazole-4-carboxamide + L-glutamine = D-erythro-1-(imidazol-4-yl)glycerol 3-phosphate + 5-amino-1-(5-phospho-beta-D-ribosyl)imidazole-4-carboxamide + L-glutamate + H(+) [RHEA:24793]
  L-glutamine + H2O = L-glutamate + NH4(+) [RHEA:15889]
Step 7 of 9: histidinol-phosphate transaminase (EC 2.6.1.9). Genes: hisC (A3L02_02960, A0A218P0Z8)
  L-histidinol phosphate + 2-oxoglutarate = 3-(imidazol-4-yl)-2-oxopropyl phosphate + L-glutamate [RHEA:23744]

Not placed at a step:
Other members. Genes: A3L02_02935 (A0A218P0Z3)
